Pathway: Pantothenate and CoA biosynthesis - Bartonella krasnovii OE 1-1
KEGG pathway barn00770
Organism: Bartonella krasnovii OE 1-1 (Prokaryotes > Bacteria > Alphaproteobacteria > Bartonella)
The steps and any description are KEGG's general ones. This genome's genes are matched to them by orthology.
Class: Metabolism > Metabolism of cofactors and vitamins

[Coenzyme A biosynthesis, pantothenate => CoA (module M00120, complete in this genome)]
1) Pantothenate => D-4'-Phosphopantothenate. ATP + Pantothenate <=> ADP + D-4'-Phosphopantothenate (R03018, EC 2.7.1.33). Catalysed by type I pantothenate kinase: D1092_00485.
2) D-4'-Phosphopantothenate => (R)-4'-Phosphopantothenoyl-L-cysteine. CTP + D-4'-Phosphopantothenate + L-Cysteine <=> CMP + Diphosphate + (R)-4'-Phosphopantothenoyl-L-cysteine (R04231, EC 6.3.2.5). Catalysed by phosphopantothenoylcysteine decarboxylase / phosphopantothenate---cysteine ligase: coaBC (D1092_08860).
3) (R)-4'-Phosphopantothenoyl-L-cysteine => Pantetheine 4'-phosphate. (R)-4'-Phosphopantothenoyl-L-cysteine <=> Pantetheine 4'-phosphate + CO2 (R03269, EC 4.1.1.36). Catalysed by phosphopantothenoylcysteine decarboxylase / phosphopantothenate---cysteine ligase: coaBC.
4) Pantetheine 4'-phosphate <=> Dephospho-CoA. ATP + Pantetheine 4'-phosphate <=> Diphosphate + Dephospho-CoA (R03035, EC 2.7.7.3). Catalysed by pantetheine-phosphate adenylyltransferase: coaD (D1092_03255).
5) Dephospho-CoA => CoA. ATP + Dephospho-CoA <=> ADP + CoA (R00130, EC 2.7.1.24). Catalysed by dephospho-CoA kinase: D1092_08710.

[Pantothenate biosynthesis, valine/L-aspartate => pantothenate (module M00119, partly present)]
1) L-Valine <=> 3-Methyl-2-oxobutanoic acid. L-Valine + 2-Oxoglutarate <=> 3-Methyl-2-oxobutanoic acid + L-Glutamate (R01214, EC 2.6.1.42). Catalysed by branched-chain amino acid aminotransferase: D1092_03305.
2) 3-Methyl-2-oxobutanoic acid => 2-Dehydropantoate. 5,10-Methylenetetrahydrofolate + 3-Methyl-2-oxobutanoic acid + H2O <=> Tetrahydrofolate + 2-Dehydropantoate (R01226, EC 2.1.2.11). Catalysed by 3-methyl-2-oxobutanoate hydroxymethyltransferase: panB (D1092_02020).
3) 2-Dehydropantoate <=> (R)-Pantoate. Reaction R02472. No gene is listed for this step.
4) New starting compound: L-Aspartate => beta-Alanine. Reaction R00489. No gene is listed for this step.
5) (R)-Pantoate + beta-Alanine => Pantothenate. ATP + (R)-Pantoate + beta-Alanine <=> AMP + Diphosphate + Pantothenate (R02473, EC 6.3.2.1). Catalysed by pantoate--beta-alanine ligase: D1092_02015.

[Further reactions]
3-Aminopropanal => beta-Alanine. 3-Aminopropanal + NAD+ + H2O <=> beta-Alanine + NADH + H+ (R00904, EC 1.2.1.3). Catalysed by aldehyde dehydrogenase (NAD+): D1092_00915.
Pantetheine 4'-phosphate <=> Dephospho-CoA. Dephospho-CoA + H2O <=> Pantetheine 4'-phosphate + AMP (R03036, EC 3.6.1.9). Catalysed by nucleoside triphosphate diphosphatase: mazG (D1092_04925).
CoA + Apo-[acyl-carrier protein] => Acyl-carrier protein + Adenosine 3',5'-bisphosphate. CoA + Apo-[acyl-carrier protein] <=> Adenosine 3',5'-bisphosphate + Acyl-carrier protein (R01625, EC 2.7.8.7). Catalysed by holo-[acyl-carrier protein] synthase: D1092_01990.
Pyruvate => (S)-2-Acetolactate. (S)-2-Acetolactate + CO2 <=> 2 Pyruvate (R00226, EC 2.2.1.6). Catalysed by acetolactate synthase I/II/III large subunit: D1092_05485.
(S)-2-Acetolactate => (R)-2,3-Dihydroxy-3-methylbutanoate. (R)-2,3-Dihydroxy-3-methylbutanoate + NADP+ <=> (S)-2-Acetolactate + NADPH + H+ (R04439, EC 1.1.1.86). Catalysed by ketol-acid reductoisomerase: ilvC (D1092_05455).
(R)-2,3-Dihydroxy-3-methylbutanoate => 3-Methyl-2-oxobutanoic acid. (R)-2,3-Dihydroxy-3-methylbutanoate <=> 3-Methyl-2-oxobutanoic acid + H2O (R04441, EC 4.2.1.9). Catalysed by dihydroxy-acid dehydratase: ilvD (D1092_09145).
Pantetheine => Pantetheine 4'-phosphate. ATP + Pantetheine <=> ADP + Pantetheine 4'-phosphate (R02971, EC 2.7.1.33). Catalysed by type I pantothenate kinase: D1092_00485.
N-((R)-Pantothenoyl)-L-cysteine => (R)-4'-Phosphopantothenoyl-L-cysteine. ATP + N-((R)-Pantothenoyl)-L-cysteine <=> ADP + (R)-4'-Phosphopantothenoyl-L-cysteine (R04391, EC 2.7.1.33). Catalysed by type I pantothenate kinase: D1092_00485.

[Modules complete in this genome]
Coenzyme A biosynthesis, pantothenate => CoA (M00120)
